UDP-alpha-D-xylose biosynthesis in Magnusiomyces paraingens

Class: Nucleotide-sugar biosynthesis. Proteins placed by automatic annotation (unreviewed entries).

Sub-pathway: UDP-alpha-D-xylose from UDP-alpha-D-glucuronate
Step 1 of 1: UDP-glucuronate decarboxylase (EC 4.1.1.35). Genes: SAPINGB_P000875 (A0A5E8B2R5)
  UDP-alpha-D-glucuronate + H(+) = UDP-alpha-D-xylose + CO2 [RHEA:23916]
